# Pentose and glucuronate interconversions - Thalassotalea sp. HSM 43
KEGG pathway tht00040
Organism: Thalassotalea sp. HSM 43 (Prokaryotes > Bacteria > other Gammaproteobacteria > Thalassotalea)
Genes are placed on KEGG's reference pathway by orthology. The organism may not use every step.
Class: Metabolism > Carbohydrate metabolism

[Reactions]
  UDP-glucose <=> UDP-glucuronate. UDP-glucose + H2O + 2 NAD+ <=> UDP-glucuronate + 2 NADH + 2 H+ (R00286, EC 1.1.1.22). Catalysed by UDPglucose 6-dehydrogenase: E2K93_03715, E2K93_01480.
  D-Glucose 1-phosphate => UDP-glucose. UTP + D-Glucose 1-phosphate <=> Diphosphate + UDP-glucose (R00289, EC 2.7.7.9). Catalysed by UTP--glucose-1-phosphate uridylyltransferase: galU (E2K93_03690), galU (E2K93_01360).
  D-Altronate => 2-Dehydro-3-deoxy-D-gluconate. D-Altronate <=> 2-Dehydro-3-deoxy-D-gluconate + H2O (R01540, EC 4.2.1.7). Catalysed by altronate dehydratase large subunit: E2K93_03855.
  D-Xylose => D-Xylonolactone. D-Xylose + NAD+ <=> D-Xylonolactone + NADH + H+ (R01429, EC 1.1.1.175). Catalysed by D-xylose 1-dehydrogenase: E2K93_07470.
  4-Deoxy-L-threo-hex-4-enopyranuronate <=> 5-Dehydro-4-deoxy-D-glucuronate (R13196, EC 4.2.99.25). Catalysed by unsaturated pyranuronate lyase: E2K93_04465.
  D-Ribulose 5-phosphate <=> D-Xylulose 5-phosphate (R01529, EC 5.1.3.1). Catalysed by ribulose-phosphate 3-epimerase: E2K93_09910.
